L-methionine biosynthesis via de novo pathway in Salegentibacter salegens

Class: Amino-acid biosynthesis. Proteins placed by automatic annotation (unreviewed entries).

Sub-pathway: L-homocysteine from O-succinyl-L-homoserine
Step 1 of 1. Genes: metZ (SAMN05878281_0505, A0A1M7IDF3)
  O-succinyl-L-homoserine + hydrogen sulfide = L-homocysteine + succinate [RHEA:27826]

Sub-pathway: L-homoserine from L-aspartate
Step 1 of 3: aspartate kinase (EC 2.7.2.4). Genes: SAMN05878281_0718 (A0A1M7IWM7), SAMN05878281_2614 (A0A1M7MQ16)
  L-aspartate + ATP = 4-phospho-L-aspartate + ADP [RHEA:23776]
Step 1 of 3: aspartate kinase (EC 2.7.2.4); homoserine dehydrogenase (EC 1.1.1.3). Genes: SAMN05878281_0115 (A0A1M7HGB5)
  L-aspartate + ATP = 4-phospho-L-aspartate + ADP [RHEA:23776]
  L-homoserine + NAD(+) = L-aspartate 4-semialdehyde + NADH + H(+) [RHEA:15757]
  L-homoserine + NADP(+) = L-aspartate 4-semialdehyde + NADPH + H(+) [RHEA:15761]
Step 2 of 3: aspartate-semialdehyde dehydrogenase (EC 1.2.1.11). Genes: asd (SAMN05878281_2349, A0A1M7M919)
  L-aspartate 4-semialdehyde + phosphate + NADP(+) = 4-phospho-L-aspartate + NADPH + H(+) [RHEA:24284]
Step 3 of 3: homoserine dehydrogenase (EC 1.1.1.3). Genes: SAMN05878281_0504 (A0A1M7ID51)
  L-homoserine + NAD(+) = L-aspartate 4-semialdehyde + NADH + H(+) [RHEA:15757]
  L-homoserine + NADP(+) = L-aspartate 4-semialdehyde + NADPH + H(+) [RHEA:15761]

Sub-pathway: L-methionine from L-homocysteine (MetE route)
Step 1 of 1: 5-methyltetrahydropteroyltriglutamate--homocysteine S-methyltransferase (EC 2.1.1.14). Genes: metE (SAMN05878281_2593, A0A1M7MNY0)
  5-methyltetrahydropteroyltri-L-glutamate + L-homocysteine = tetrahydropteroyltri-L-glutamate + L-methionine [RHEA:21196]

Sub-pathway: L-methionine from L-homocysteine (MetH route)
Step 1 of 1: methionine synthase (EC 2.1.1.13). Genes: SAMN05878281_0520 (A0A1M7IEQ9)
  (6S)-5-methyl-5,6,7,8-tetrahydrofolate + L-homocysteine = (6S)-5,6,7,8-tetrahydrofolate + L-methionine [RHEA:11172]
